Chromatin organisation > DNA methylation > cytosine methylation reader activities > methylation reader (MBD1-4/12)
Zea mays, MapMan bin assignment (PLAZA 5.0)

Identifier: 12.5.4.1
Parent bin: Chromatin organisation > DNA methylation > cytosine methylation reader activities

Genes assigned to this bin (4):
mbd120, mbd101, mbd108, mbd111
